MapMan bin: Nutrient uptake > metal homeostasis > copper > uptake transport > copper transporter (COPT)
Species: Glycine max
Database: MapMan bin assignment (PLAZA 5.0)
Identifier: 25.4.3.2.1
Parent bin: Nutrient uptake > metal homeostasis > copper > uptake transport

Genes assigned to this bin (10):
LOC100801036, LOC100808693, LOC100306175, LOC100813144, LOC100805457, LOC100795071, LOC100815028, LOC100788354, LOC100803410, LOC100527849
